Path2Models BMID000000140437: Tryptophan metabolism
Organism: Thermotoga sp. (strain RQ2)
2 reactions and 1 gene.
The model assigns no subsystems; reactions are grouped by the KEGG pathway of their KEGG reaction, so a group may be only a fragment of its pathway. Arrows are two-way because the pipeline did not curate directions.

- H2O + quinolinate(2-) <-> cis,cis-2-amino-3-(3-oxoprop-1-enyl)but-2-enedioate in the intracellular. R04293, no gene assigned. KEGG R04293.
- H(+) + indole-3-acetonitrile + 2 H2O <-> H(+) + NH4(+) + indole-3-acetate in the intracellular. 3-Indoleacetonitrile aminohydrolase (EC 3.5.5.1), encoded by MetaCyc_GH49_790_MONOMER. KEGG R03093.